MapMan bin: Amino acid metabolism > degradation > arginine
Species: Fragaria vesca
Database: MapMan bin assignment (PLAZA 5.0)
Identifier: 4.2.1
Parent bin: Amino acid metabolism > degradation
Child terms with annotated genes: Amino acid metabolism > degradation > arginine > arginase (1); Amino acid metabolism > degradation > arginine > urease (1); Amino acid metabolism > degradation > arginine > urease accessory protein activities (3)

Amino acid metabolism > degradation > arginine > arginase (1):
- FvH4_7g11450

Amino acid metabolism > degradation > arginine > urease (1):
FvH4_4g24160

Amino acid metabolism > degradation > arginine > urease accessory protein activities (3):
FvH4_2g00490, FvH4_3g05780, FvH4_3g12650
